L-leucine biosynthesis in Hebeloma cylindrosporum

Class: Amino-acid biosynthesis. Proteins placed by automatic annotation (unreviewed entries).

Sub-pathway: L-leucine from 3-methyl-2-oxobutanoate
Step 2 of 4: 3-isopropylmalate dehydratase (EC 4.2.1.33). Genes: M413DRAFT_23793 (A0A0C3CPF9)
  (2R,3S)-3-isopropylmalate = (2S)-2-isopropylmalate [RHEA:32287]
Step 3 of 4: 3-isopropylmalate dehydrogenase (EC 1.1.1.85). Genes: M413DRAFT_313422 (A0A0C2Y976)
  (2R,3S)-3-isopropylmalate + NAD(+) = 4-methyl-2-oxopentanoate + CO2 + NADH [RHEA:32271]
